AGORA2 Anaerosalibacter bizertensis Med78 601 WT 4W RMD 3: Heme synthesis
Organism: Anaerosalibacter bizertensis Med78 601 WT 4W RMD 3
5 reactions and 5 genes.

1. Coproporphyrinogen Oxidase (O2 Required), EC 1.3.3.3
   Coproporphyrinogen III + 2 H+ + O2 → 2 CO2 + 2 H2O + Protoporphyrinogen IX  (cytosol)
   Genes: Anaerosalibacter_bizertensis_Med78_601_WT_4W_RMD_3.RAST.CDS.2450

2. glutamate-1-semialdehyde aminotransferase, EC 5.4.3.8
   L-Glutamate 1-semialdehyde ⇌ 5-Amino-4-oxopentanoate  (cytosol)
   Genes: Anaerosalibacter_bizertensis_Med78_601_WT_4W_RMD_3.RAST.CDS.1560

3. Porphobilinogen Synthase, EC 4.2.1.24
   2 5-Amino-4-oxopentanoate → 2 H2O + H+ + Porphobilinogen  (cytosol)
   Genes: Anaerosalibacter_bizertensis_Med78_601_WT_4W_RMD_3.RAST.CDS.1559

4. Hydroxymethylbilane Synthase, EC 2.5.1.61, 4.3.1.8
   H2O + 4 Porphobilinogen → Hydroxymethylbilane + 4 Ammonium  (cytosol)
   Genes: Anaerosalibacter_bizertensis_Med78_601_WT_4W_RMD_3.RAST.CDS.1557

5. Uroporphyrinogen-Iii Synthase, EC 4.2.1.75
   Hydroxymethylbilane → H2O + Uroporphyrinogen III  (cytosol)
   Genes: Anaerosalibacter_bizertensis_Med78_601_WT_4W_RMD_3.RAST.CDS.1558